EMBL GEMs Halobacillus hunanensis Marseille P3457: Butanoate metabolism
Organism: Halobacillus hunanensis Marseille P3457
4 reactions and 4 genes.
The model file names no subsystems; reactions are grouped by the subsystem or pathway that their identifiers have in BiGG, VMH, KEGG or MetaCyc, so a group may be only a fragment of its pathway.

1. R R  butanediol dehydrogenase (BTDD_RR), EC 1.1.1.4
   NAD+ + R R 2 3 Butanediol <-> H+ + NADH + R Acetoin  (cytosol)
   Genes: WP_079527993.1

2. Butyrate kinase (BUTKr), EC 2.7.2.7
   ATP + Butyrate (n-C4:0) -> ADP + Butanoyl phosphate  (cytosol)
   Genes: WP_079530223.1

3. Phosphate butyryltransferase (PBUTT), EC 2.3.1.19
   Butanoyl-CoA + Phosphate <-> CoA + Butanoyl phosphate  (cytosol)
   Genes: WP_079528409.1 or WP_079530225.1

4. HCO3 equilibration reaction (HCO3E), EC 4.2.1.1
   CO2 + H2O <-> H+ + Bicarbonate  (cytosol)
   Genes: none (spontaneous)